Organism: Actinidia chinensis
Source: MapMan bin assignment (PLAZA 5.0)

Genes assigned to this bin (1):
- Actinidia02374

MapMan bin: Redox homeostasis > ascorbate-based redox regulation > ascorbate metabolism > L-galactose biosynthesis pathway > GDP-D-mannose pyrophosphorylase (VTC1)
Identifier: 10.5.6.1.3
Parent bin: Redox homeostasis > ascorbate-based redox regulation > ascorbate metabolism > L-galactose biosynthesis pathway
